Organism: Propionibacterium australiense. Proteins placed by automatic annotation (unreviewed entries).

Sub-pathway: FAD from FMN
Step 1 of 1: FAD synthase (EC 2.7.7.2); riboflavin kinase (EC 2.7.1.26). Genes: PROPAUS_1957 (A0A383S8W2)
  FMN + ATP + H(+) = FAD + diphosphate [RHEA:17237]
  riboflavin + ATP = FMN + ADP + H(+) [RHEA:14357]

Pathway: FAD biosynthesis (cofactor biosynthesis) in Propionibacterium australiense.
